Organism: Massilia eburnea. Proteins placed by automatic annotation (unreviewed entries).

Sub-pathway: dimethylallyl diphosphate from (2E)-4-hydroxy-3-methylbutenyl diphosphate
Step 1 of 1: 4-hydroxy-3-methylbut-2-enyl diphosphate reductase (EC 1.17.7.4). Genes: ispH (GM658_04800, A0A6L6QCU5), ispH (GM658_10060, A0A6L6QGY0)
  isopentenyl diphosphate + 2 oxidized [2Fe-2S]-[ferredoxin] + H2O = (2E)-4-hydroxy-3-methylbut-2-enyl diphosphate + 2 reduced [2Fe-2S]-[ferredoxin] + 2 H(+) [RHEA:24488]
  dimethylallyl diphosphate + 2 oxidized [2Fe-2S]-[ferredoxin] + H2O = (2E)-4-hydroxy-3-methylbut-2-enyl diphosphate + 2 reduced [2Fe-2S]-[ferredoxin] + 2 H(+) [RHEA:24825]

Pathway: dimethylallyl diphosphate biosynthesis (isoprenoid biosynthesis) in Massilia eburnea.
